D-tagatose 6-phosphate degradation in Clostridium amylolyticum

Class: Carbohydrate metabolism. Proteins placed by automatic annotation (unreviewed entries).

Sub-pathway: D-glyceraldehyde 3-phosphate and glycerone phosphate from D-tagatose 6-phosphate
Step 1 of 2: tagatose-6-phosphate kinase (EC 2.7.1.144). Genes: SAMN05444401_1981 (A0A1M6FKI3), SAMN05444401_2260 (A0A1M6GVG3), SAMN05444401_2563 (A0A1M6HLG5)
  D-tagatofuranose 6-phosphate + ATP = D-tagatofuranose 1,6-bisphosphate + ADP + H(+) [RHEA:12420]

Not placed at a step:
Other members. Genes: SAMN05444401_2259 (A0A1M6GV74), SAMN05444401_3736 (A0A1M6LPY9)
